RNA biosynthesis > transcriptional regulation > transcription factor (TUB)
Oryza brachyantha, MapMan bin assignment (PLAZA 5.0)

Identifier: 15.5.21
Parent bin: RNA biosynthesis > transcriptional regulation

Genes assigned to this bin (14):
OB07G30940, LOC102719016, LOC102712048, LOC102706308, LOC102722298, OB01G40530, OB02G36620, OB05G30200, LOC102703907, OB12G13800, LOC102706334, OB01G35390, LOC102706096, OB03G26960
